Phosphatidylethanolamine biosynthesis in Metarhizium anisopliae BRIP 53293

Class: Phospholipid metabolism. Proteins placed by automatic annotation (unreviewed entries).

Sub-pathway: phosphatidylethanolamine from CDP-diacylglycerol
Step 1 of 2: CDP-diacylglycerol--serine O-phosphatidyltransferase (EC 2.7.8.8). Genes: H634G_00536 (A0A0D9PDI6)
  a CDP-1,2-diacyl-sn-glycerol + L-serine = a 1,2-diacyl-sn-glycero-3-phospho-L-serine + CMP + H(+) [RHEA:16913]
Step 2 of 2: phosphatidylserine decarboxylase (EC 4.1.1.65). Genes: PSD1 (H634G_08868, A0A0D9NS91), PSD2 (H634G_07647, A0A0D9NTD4)
  a 1,2-diacyl-sn-glycero-3-phospho-L-serine + H(+) = a 1,2-diacyl-sn-glycero-3-phosphoethanolamine + CO2 [RHEA:20828]

Not placed at a step:
Other members. Genes: H634G_10668 (A0A0D9NJZ7), H634G_08191 (A0A0D9NS85)
